Organism: Chordicoccus furentiruminis MP1D12, genome GCF_019355395.1 (Clostridia); 4 of 4 orthologous groups of one pathway present.

- ProB, Glutamate 5-kinase (COG0263; EC 2.7.2.11): G4C92_RS00230 (WP_274940629.1, 283 aa)
- ProA, Gamma-glutamyl phosphate reductase (COG0014; EC 1.2.1.41): G4C92_RS00240 (WP_274940631.1, 414 aa)
- ProC, Pyrroline-5-carboxylate reductase (COG0345; EC 1.5.1.2): G4C92_RS14140 (WP_274940459.1, 264 aa)
- OCDMu, Ornithine cyclodeaminase (COG2423; EC 4.3.1.12): G4C92_RS06200 (WP_274941709.1, 380 aa), G4C92_RS13260 (WP_274940305.1, 385 aa)

Pathway or system: Proline biosynthesis.
